1D-myo-inositol hexakisphosphate biosynthesis III (Spirodela polyrrhiza)

Organism: Micromonas pusilla CCMP1545
Source: MpusillaCyc enzyme list, placed on PMN pathways by enzyme name (computationally predicted pathway/genome database)

Steps:
1. D-glucopyranose 6-phosphate => 1D-myo-inositol 3-monophosphate (EC 5.5.1.4; MYO-INOSITOL-1-PHOSPHATE-SYNTHASE-RXN)
   enzyme: inositol-3-phosphate synthase, encoded by MICPUC2.GENEWISE1PLUS.C_20915
2. myo-inositol + ATP => H+ + 1D-myo-inositol 3-monophosphate + ADP (EC 2.7.1.64; MYO-INOSITOL-1-KINASE-RXN)
   no enzyme is linked to this step in the database
3. 1D-myo-inositol 3-monophosphate + ATP => H+ + D-myo-inositol (3,4)-bisphosphate + ADP (RXN-7202)
   no enzyme is linked to this step in the database
   follows step 1
4. D-myo-inositol (3,4)-bisphosphate + ATP => H+ + D-myo-inositol (3,4,6)-trisphosphate + ADP (RXN-7203)
   no enzyme is linked to this step in the database
5. D-myo-inositol (3,4,6)-trisphosphate + ATP => H+ + D-myo-inositol (3,4,5,6)-tetrakisphosphate + ADP (RXN-7204)
   no enzyme is linked to this step in the database
6. D-myo-inositol (3,4,5,6)-tetrakisphosphate + ATP => H+ + D-myo-inositol 1,3,4,5,6-pentakisphosphate + ADP (EC 2.7.1.134; 2.7.1.134-RXN)
   enzyme: inositol-tetrakisphosphate 1-kinase, encoded by MICPUC2.EUGENE.0000020068
7. ATP + D-myo-inositol 1,3,4,5,6-pentakisphosphate => ADP + phytate + H+ (EC 2.7.1.158; RXN-7163)
   enzyme: inositol-1,3,4,5,6-pentakisphosphate 2-kinase, gene not recorded

Genes (2): MICPUC2.GENEWISE1PLUS.C_20915, MICPUC2.EUGENE.0000020068

Identifier: PWY-4661
Synonyms: lipid-independent phytic acid biosynthesis; lipid-independent InsP6 biosynthesis; lipid-independent phytate biosynthesis; hexakisphosphate biosynthesis (lipid-independent); phytate biosynthesis
Pathway class: Phytate Biosynthesis
Linked pathways: myo-inositol -> myo-inositol biosynthesis
Evidence in the reference record: computational

Summary (from the reference record of this pathway):
General Information: Phytate (phytic acid) is the most abundant myo-inositol phosphate (hexakisphosphate) in plant cells. Phytate serves as a storage form of myo-inositol, phosphate and mineral nutrients for utilization during seed germination and seedling growth. It is deposited within single-membrane storage organelles referred to as protein bodies and is usually present as mixed complexes with minerals (K+, Mg2+, Ca2+, Fe2+, Zn2+) known as phytin [PMID 11590064, 8744268]. Up to 80% of the total seed phosphorus is stored in phytin [PMID 15700415]. Although phytate is found in large quantities in seeds, it is also present in other plant tissues and organs such as pollen, roots, tuber and turions (for review see [PMID 14568069]). The potential of phytate to form very stable complexes with mineral and proteins confers upon this molecule its notorious antinutritional properties. Humans and monogastric animals lack the hydrolytic phytases in their digestive tract. Therefore, the high concentrations of phytate in food grains and its ability to chelate mineral cations compromise mineral absorption. Undigested phytate in animal waste also contributes to eutrophication and environmental phosphorus pollution [PMID 11590064, 11906835]. Currently, little is known of the biosynthesis of phytate. There appears to be several routes of synthesis: a lipid-dependent route which uses Ins(1,4,5)P3 produced from phosphatidylinositol 4,5-biphosphate hydrolysis by phospholipase C, and a lipid-independent route relying on the phosphorylation of myo-inositol or Ins(3)P. This Pathway in Plants: To date the biosynthesis of phytate following this pathway has only been fully reported in the aquatic monocotyledonous plant Spirodela polyrhiza [PMID 8660287] and differs from that reported in the slime mould Dictyostelium discoideum (which goes via Ins(3,4,5)P3 instead of Ins(3,4,6)P3 in this pathway). The sequence of conversions from Ins(3)P1 to phytate has been evidenced by feeding radiolabeled inositol phosphates to Spirodela polyrhiza. No enzymes are available for this organism. Several enzymes have been characterized in maize where this pathway is likely to occur [PMID 15237968, 12586875, 15918884]. Ins(3)P1 can be obtained from two different routes: the conversion of glucose-6-phosphate or myo-inositol. The first reaction is performed by an Ins(3)P1 synthase (MIPS) [PMID 15237968]. The second reaction is catalyzed by a myo-inositol kinase [PMID 15918884]. The enzymes allowing the conversion of Ins(3)P1 to phytate in this pathway have not been characterized in great detail as yet. However a myo-inositol polyphosphate kinase has been detected in maize which phosphorylates Ins(3,4,5,6)P4. Unfortunately, the exact nature of the kinase activity of this enzyme is not yet know as the reaction product have not been characterized [PMID 12586875].
